7-cyano-7-deazaguanine biosynthesis in Flavobacterium johnsoniae

Class: Purine metabolism. Proteins placed by automatic annotation (unreviewed entries).

Member: 6-carboxytetrahydropterin synthase (EC 4.1.2.50). Genes: BKM63_04330 (A0A1J7BXU4), BKM63_02735 (A0A1J7CBL8)
  7,8-dihydroneopterin 3'-triphosphate + H2O = 6-carboxy-5,6,7,8-tetrahydropterin + triphosphate + acetaldehyde + 2 H(+) [RHEA:27966]
Member: 7-carboxy-7-deazaguanine synthase (EC 4.3.99.3). Genes: queE (BKM63_03785, A0A1J7BXG3)
  6-carboxy-5,6,7,8-tetrahydropterin + H(+) = 7-carboxy-7-carbaguanine + NH4(+) [RHEA:27974]
